MapMan bin: Secondary metabolism > terpenoids > mevalonate pathway > 3-hydroxy-3-methylglutaryl-CoA synthase
Species: Oryza sativa ssp. japonica
Database: MapMan bin assignment (PLAZA 5.0)
Identifier: 9.1.1.2
Parent bin: Secondary metabolism > terpenoids > mevalonate pathway

Genes assigned to this bin (3):
- LOC4331418 (hydroxymethylglutaryl-CoA synthase)
- LOC4346215 (hydroxymethylglutaryl-CoA synthase)
- LOC4347614 (hydroxymethylglutaryl-CoA synthase)
